Pyruvate metabolism in Paenibacillus ihuae GD6
Subsystem of AGORA2 Paenibacillus ihuae GD6, a genome-scale metabolic model of Paenibacillus ihuae GD6, version 2.01. It holds 17 reactions and 20 genes.
Reactions are grouped by the subsystem they have in other AGORA2 strains.

1. aldehyde dehydrogenase (aminoacetaldehyde, nad[c]), EC 1.2.1.3
   Aminoacetaldehyde + Water + Nicotinamide adenine dinucleotide <=> Glycine + 2 proton + Nicotinamide adenine dinucleotide - reduced  (cytoplasm)
   Genes: AQR02_RS21155

2. acetaldehyde dehydrogenase (acetylating), EC 1.2.1.10
   Acetaldehyde + Coenzyme A + Nicotinamide adenine dinucleotide <=> Acetyl-CoA + proton + Nicotinamide adenine dinucleotide - reduced  (cytoplasm)
   Genes: AQR02_RS17170

3. Acetyl-CoA:carbon-dioxide ligase (ADP-forming), EC 6.4.1.2
   Acetyl-CoA + Carboxybiotin-carboxyl-carrier protein => Holocarboxylase (biotin covalent bound to Lys residue of apoC) + Malonyl-CoA  (cytoplasm)
   Genes: AQR02_RS06350 and AQR02_RS06345

4. Pyruvate-flavodoxin oxidoreductase (EC 1.2.7.-), EC 1.2.7.1
   Acetyl-CoA + Carbon dioxide + Reduced ferredoxin <=> Coenzyme A + Oxidized ferredoxin + proton + Pyruvate  (cytoplasm)
   Genes: AQR02_RS13475 or AQR02_RS10690 or AQR02_RS13470 or AQR02_RS10690 or AQR02_RS13470 or AQR02_RS13475

5. pyruvate formate lyase, EC 2.3.1.54
   Coenzyme A + Pyruvate => Acetyl-CoA + Formate  (cytoplasm)
   Genes: AQR02_RS17165 or AQR02_RS17160

6. phosphotransacetylase, EC 2.3.1.8
   Acetyl-CoA + hydrogenphosphate <=> Acetyl phosphate + Coenzyme A  (cytoplasm)

7. acetate kinase, EC 2.7.2.1
   Acetate + ATP <=> Acetyl phosphate + ADP  (cytoplasm)
   Genes: AQR02_RS15930

8. 2-Oxogluterate synthase, EC 1.2.4.2, 1.8.1.4, 2.3.1.61
   Carbon dioxide + Nicotinamide adenine dinucleotide - reduced + Succinyl-CoA => 2-Oxoglutarate + Coenzyme A + Nicotinamide adenine dinucleotide  (cytoplasm)
   Genes: AQR02_RS25585

9. alcohol dehydrogenase (glycerol), EC 1.1.1.1
   D-Glyceraldehyde + proton + Nicotinamide adenine dinucleotide - reduced <=> Glycerol + Nicotinamide adenine dinucleotide  (cytoplasm)
   Genes: AQR02_RS13540 or AQR02_RS17170 or AQR02_RS02875

10. alcohol dehydrogenase (butanol), EC 1.1.1.-
   butanol + Nicotinamide adenine dinucleotide <=> Butanal + proton + Nicotinamide adenine dinucleotide - reduced  (cytoplasm)
   Genes: AQR02_RS05000 and unknown gene

11. Lactaldehyde Dehydrogenase, EC 1.2.1.22
   Water + (S)-lactaldehyde + Nicotinamide adenine dinucleotide => 2 proton + L-lactate + Nicotinamide adenine dinucleotide - reduced  (cytoplasm)
   Genes: AQR02_RS11090

12. L-Lactate dehydrogenase, irreversible
   2 Ferricytochrome c + L-lactate => 2 Ferrocytochrome C + 2 proton + Pyruvate  (cytoplasm)
   Genes: AQR02_RS25385 or AQR02_RS12710

13. L-Lactate dehydrogenase (ubiquinone), EC 1.1.2.3
   L-lactate + Ubiquinone-8 => Pyruvate + Ubiquinol-8  (cytoplasm)
   Genes: AQR02_RS12710 or AQR02_RS25385

14. L-Lactate dehydrogenase (menaquinone), EC 1.1.2.3
   L-lactate + Menaquinone 8 => Menaquinol 8 + Pyruvate  (cytoplasm)
   Genes: AQR02_RS25385 or AQR02_RS12710

15. Malic Enzyme (NADP), EC 1.1.1.40
   L-malate + Nicotinamide adenine dinucleotide phosphate => Carbon dioxide + Nicotinamide adenine dinucleotide phosphate - reduced + Pyruvate  (cytoplasm)
   Genes: AQR02_RS07970

16. Methylglyoxal Synthase, EC 4.2.3.3
   Dihydroxyacetone phosphate => methylglyoxal + hydrogenphosphate  (cytoplasm)
   Genes: AQR02_RS16020

17. Lactoylglutathione Lyase, EC 4.4.1.5
   Reduced glutathione + methylglyoxal => (R)-S-lactoylglutathionate(1-)  (cytoplasm)
   Genes: AQR02_RS06555

Genes: AQR02_RS21155, AQR02_RS17170, AQR02_RS06350, AQR02_RS06345, AQR02_RS15930, AQR02_RS25585, AQR02_RS13540, AQR02_RS02875, AQR02_RS05000, AQR02_RS11090, AQR02_RS06555, AQR02_RS25385, AQR02_RS12710, AQR02_RS07970, AQR02_RS16020, AQR02_RS17165, AQR02_RS17160, AQR02_RS13475, AQR02_RS10690, AQR02_RS13470